Minicystis-rosea (paromita98/RECONSTRUCTION-OF-GENOME-SCALE-METABOLIC-MODEL): ergosterol biosynthesis II
Organism: Minicystis rosea
8 reactions and 3 genes.

reaction | equation | compartment | EC | gene rule | PMID
5alpha-cholest-7-en-3beta-ol, NADH:oxygen 5-oxidoreductase | H+ + O2 + NADH + Lathosterol -> 2 H2O + NAD + Provitamin D3 | cytosol | 1.14.19.20, 1.14.21.6 | - | -
4,4-dimethyl-5a-cholesta-8,24-dien-3b-ol:NADP+ D14-oxidoreductase | NADP + 14-Demethyllanosterol <-> H+ + NADPH + 4,4-Dimethyl-5alpha-cholesta-8,14,24-trien-3beta-ol | cytosol | 1.3.1.70 | NZ_CP016211_1_746963_745968 or NZ_CP016211_1_7951971_7950733 | -
Lanosterol,NADPH:oxygen oxidoreductase (14-methyl cleaving) | 2 H+ + 3 O2 + 3 NADPH + Lanosterol -> 4 H2O + 3 NADP + Formate + 4,4-Dimethyl-5alpha-cholesta-8,14,24-trien-3beta-ol | cytosol | 1.14.14.154, 1.14.13.70 | NZ_CP016211_1_1007036_1008622 | -
sterol,NADPH:oxygen oxidoreductase (14-methyl cleaving) | 2 H+ + 3 O2 + 3 NADPH + Obtusifoliol -> 4 H2O + 3 NADP + Formate + delta8,14 -Sterol | cytosol | 1.14.14.154, 1.14.13.70 | NZ_CP016211_1_1007036_1008622 | -
rxn07314 | H+ + NADPH + delta8,14 -Sterol <-> NADP + 4alpha-Methylfecosterol | cytosol | 1.3.1.70 | NZ_CP016211_1_746963_745968 or NZ_CP016211_1_7951971_7950733 | -
5alpha-cholest-7-en-3beta-ol, NADPH:oxygen 5-oxidoreductase | H+ + O2 + NADPH + Lathosterol -> 2 H2O + NADP + Provitamin D3 | cytosol | 1.14.19.20, 1.14.21.6 | - | -
5alpha-cholest-7-en-3beta-ol, NAD(P)H:oxygen 5-oxidoreductase | NADP + Episterol <-> NADPH + 5,7,24(28)-Ergostatrienol | cytosol | 1.14.19.20, 1.14.21.6 | - | -
5alpha-cholest-7-en-3beta-ol, NAD(P)H:oxygen 5-oxidoreductase | NADP + Episterol <-> H+ + NADPH + 5-Dehydroepisterol | cytosol | 1.14.19.20, 1.14.21.6 | - | -

Genes: NZ_CP016211_1_746963_745968, NZ_CP016211_1_7951971_7950733, NZ_CP016211_1_1007036_1008622